Pathway: O-Antigen nucleotide sugar biosynthesis - Aerococcus sp. Group 1
KEGG pathway aur00541
Organism: Aerococcus sp. Group 1 (Prokaryotes > Bacteria > Bacilli > Aerococcus)
Projected from a reference pathway through KEGG orthologs, so not all of it need apply to this organism.
Only part of this genome's gene assignments is listed here.
Class: Metabolism > Glycan biosynthesis and metabolism

## Reactions
UDP-N-acetyl-alpha-D-glucosamine => UDP-2-acetamido-4-dehydro-2,6-dideoxyglucose. UDP-N-acetyl-alpha-D-glucosamine <=> UDP-2-acetamido-4-dehydro-2,6-dideoxyglucose + H2O (R10266, EC 4.2.1.135). Catalysed by UDP-N-acetylglucosamine 4,6-dehydratase: HMPREF9243_0860.
UDP-glucose => UDP-glucuronate. UDP-glucose + H2O + 2 NAD+ <=> UDP-glucuronate + 2 NADH + 2 H+ (R00286, EC 1.1.1.22). Catalysed by UDPglucose 6-dehydrogenase: HMPREF9243_0874.
D-Glucose 1-phosphate <=> UDP-glucose. UTP + D-Glucose 1-phosphate <=> Diphosphate + UDP-glucose (R00289, EC 2.7.7.9). Catalysed by UTP--glucose-1-phosphate uridylyltransferase: galU (HMPREF9243_0345), HMPREF9243_0660.
N-Acetyl-alpha-D-glucosamine 1-phosphate => UDP-N-acetyl-alpha-D-glucosamine. UTP + N-Acetyl-alpha-D-glucosamine 1-phosphate <=> Diphosphate + UDP-N-acetyl-alpha-D-glucosamine (R00416, EC 2.7.7.23). Catalysed by bifunctional UDP-N-acetylglucosamine pyrophosphorylase / glucosamine-1-phosphate N-acetyltransferase: glmU (HMPREF9243_0487).
